Target: Klk1
Organism: Mus musculus (translated from human by orthology)
Identifier: P15947
Protein name: Kallikrein-1

Regulation collected from pathway and interaction resources:
- Ar (Androgen receptor) activates (majority of sources) or inhibits Klk1 [HINT, HPRD, IntAct, Lit-BM-17, SPIKE, Wang; PMID 14638683, 17011549, 17707232, 19345326, 15542435, 25241761, 1370633, 1712248]
- Serpina5 (Plasma serine protease inhibitor) inhibits Klk1 [HPRD, SPIKE, Wang; PMID 10209959, 7509746, 8665956, 8732755, 9368023, 16189514]
- A2m (Alpha-2-macroglobulin-P) inhibits Klk1 [BioGRID, HPRD, Lit-BM-17, Wang; PMID 1702714, 8583572, 25241761]
- A3KG93 activates Klk1 [SPIKE, Wang; PMID 17707232]
- Foxp1 acts on Klk1 [SPIKE; PMID 18640093]
- Serpine1 inhibits Klk1 [HPRD, Wang; PMID 10209959]
- Signalling regulators without a cited paper, each inhibits Klk1: Appl1, Casp8, Ccnd1, Cdkn2b, Cebpa, Cmtm2a, Cmtm2b, Cmtm3, Ctdsp1, Ctdsp2, Flna, Foxo1, Hdac1, Hdac7, Hnrnpa1, Hoxb13, Kat7, Lats2, Mdm2, Nr2c1, Nr2c2, Pa2g4, Patz1, Pias4, Ptk2b, Rel, Rxra, Rxrb, Rxrg, Tcf4, Tgif1, Uba3, Znf318 [Wang]
- Signalling regulators without a cited paper, each activates Klk1: Brca1, Carm1, Cdk6, Ctnnb1, Egr1, Elane, Esr2, Fhl2, Fkbp4, Foxa1, Ghrh, Gsn, Hip1, Il4, Jun, Kat5, Kdm3a, Kdm4c, Klk1, Klk1b1, Klk1b11, Klk1b16, Klk1b21, Klk1b22, Klk1b24, Klk1b26, Klk1b27, Klk1b3, Klk1b4, Klk1b5, Klk1b8, Klk1b9, Mak, Med1, Myo6, Ncoa1, Ncoa2, Ncoa4, Ncoa6, Nono, Nrip1, Pawr, Pelp1, Pias1, Pias3, Pou2f1, Prdx1, Prkdc, Ranbp9, Rps6ka3, Runx2, Smarca2, Smarcc1, Smarce1, Spdef, Svil, Tgfb1i1, Tmf1, Trim24, Ube3a, Vav3, Xrcc5, Xrcc6 [Wang]; Insr, Ntrk1, Ntrk2, Ntrk3 [KEGG]
- Signalling regulators without a cited paper, each activates (majority of sources) or inhibits Klk1: Src [Wang]
- Ar (Androgen receptor) activates (majority of sources) or inhibits Klk1 [DoRothEA-A, DoRothEA-reviews, ExTRI, GEREDB, GOA, HTRI, HTRIdb, IntAct, KEGG, KEGG-MEDICUS, NTNU.Curated, RegNetwork, SIGNOR, TFactS, TRED, TRRUST, DoRothEA confidence A; PMID 10075669, 10547578, 10625666, 10898343, 11006269, 11034093, 11059779, 11238180, 11299734, 11377978, 11504717, 11532861, 11571582, 11867260, 11894840, 11994312, 12111703, 12114445, 12376473, 12376534, 12463425, 12539223, 12648523, 12651911, 12670590, 12782640, 12917209, 12958311, 1370633, 14517289, 14715080, 14729601, 14767470, 15131260, 15368351, 15514031, 15543614, 15557561, 15640095, 15640443, 15833875, 15923603, 16020662, 16081584, 16137620, 16140973, 16275987, 16342680, 16373397, 16425097, 16434977, 16452400, 16508948, 16724108, 16751804, 16914734, 17011549, 17075604, 17094454, 17426252, 17433535, 17534890, 17566103, 17653089, 18092350, 18640093, 18758709, 18780293, 18829551, 19013180, 19274665, 19389135, 20069563, 20103546, 20181722, 20568894, 20688158, 20709811, 21308712, 21541973, 21780100, 21885566, 21981678, 22155408, 22179832, 22245379, 22473899, 22597536, 22654108, 22695118, 23662037, 23667504, 23884959, 24307657, 7514587, 7686046, 8626436, 9044850, 9052414, 9211894, 9241247, 9316650, 9719026, 24937452]
- Sp1 induces transcription of Klk1 [DoRothEA-A, ExTRI, HTRI, HTRIdb, NTNU.Curated, SIGNOR, TRRUST, DoRothEA confidence A; PMID 14726517, 15661808, 15708372, 23662037, 8526898, 9154804]
- Nkx3-1 (Homeobox protein Nkx-3.1) represses transcription of Klk1 [ExTRI, GOA, TRRUST, DoRothEA confidence D; PMID 16201967, 17483333, 18360715, 22155408]
- Spdef (SAM pointed domain-containing Ets transcription factor) induces transcription of Klk1 [ExTRI, TRRUST, DoRothEA confidence D; PMID 10625666, 16237704, 17483333]
- Tp53 (Cellular tumor antigen p53) represses transcription of Klk1 [ExTRI, RegNetwork, TFactS, TRED, DoRothEA confidence A; PMID 11504717, 11791186, 15540784]
- Cebpa (CCAAT/enhancer-binding protein alpha) represses transcription of Klk1 [ExTRI, NTNU.Curated; PMID 16455820, 16774685]
- Hif1a (Hypoxia-inducible factor 1-alpha) induces transcription of Klk1 [ExTRI, TFactS, TFe, TRRUST, DoRothEA confidence A; PMID 17426252, 23884959]
- Jun (Transcription factor Jun) inhibits (majority of sources) or activates Klk1 [ExTRI, NTNU.Curated; PMID 9211894, 9867253]
- Kat5 (Histone acetyltransferase KAT5) induces transcription of Klk1 [ExTRI, NTNU.Curated; PMID 11994312, 12717424]
- Nfkb1 (Nuclear factor NF-kappa-B p105 subunit) activates (majority of sources) or inhibits Klk1 [DoRothEA-A, RegNetwork, SIGNOR, TFactS, TRED, TRRUST, DoRothEA confidence A; PMID 11909978, 15517885]
- Rela (Transcription factor p65) activates (majority of sources) or inhibits Klk1 [TFactS, TRRUST, DoRothEA confidence A; PMID 11909978, 15517885]
- Aatf (Protein AATF) induces transcription of Klk1 [SIGNOR, TRRUST; PMID 23146908]
- Btg2 (Protein BTG2) represses transcription of Klk1 [SIGNOR, TRRUST; PMID 21172304]
- Creb1 (Cyclic AMP-responsive element-binding protein 1) induces transcription of Klk1 [ExTRI, NTNU.Curated; PMID 15691881]
- Ctnnb1 (Catenin beta-1) induces transcription of Klk1 [TFactS; PMID 12782598]
- Egr1 (Early growth response protein 1) represses transcription of Klk1 [PAZAR, TRRUST, DoRothEA confidence D; PMID 15517885]
- Ep300 (Histone acetyltransferase p300) induces transcription of Klk1 [TRRUST; PMID 23884959]
- Esrra (Steroid hormone receptor ERR1) induces transcription of Klk1 [ExTRI, NTNU.Curated; PMID 18697814]
- Foxp1 represses transcription of Klk1 [ExTRI, SIGNOR, TFe, TRRUST, DoRothEA confidence A; PMID 18640093]
- Fus (RNA-binding protein FUS) induces transcription of Klk1 [TRRUST; PMID 21909421]
- Gata3 (Trans-acting T-cell-specific transcription factor GATA-3) induces transcription of Klk1 [ExTRI, GEREDB, NTNU.Curated, PAZAR, TRRUST, DoRothEA confidence D; PMID 19232384]
- Hdac1 (Histone deacetylase 1) represses transcription of Klk1 [SIGNOR; PMID 11994312]
- Ncoa4 induces transcription of Klk1 [SIGNOR, TRRUST; PMID 18649734]
- Nfia (Nuclear factor 1 A-type) induces transcription of Klk1 [ExTRI, NTNU.Curated; PMID 8526898]
- Pa2g4 (Proliferation-associated protein 2G4) represses transcription of Klk1 [SIGNOR, TRRUST, DoRothEA confidence D; PMID 16254079]
- Pgr (Progesterone receptor) induces transcription of Klk1 [HOCOMOCO, RegNetwork, TRED, TRRUST, DoRothEA confidence A; PMID 9052414]
- Rel induces transcription of Klk1 [TRRUST, DoRothEA confidence D; PMID 17011549]
- Rreb1 (Ras-responsive element-binding protein 1) represses transcription of Klk1 [DoRothEA-A, ExTRI, HTRI, HTRIdb, NTNU.Curated, SIGNOR, TRRUST, DoRothEA confidence A; PMID 17550981]
- Runx1 induces transcription of Klk1 [DoRothEA-A, ExTRI, HTRI, HTRIdb, TRRUST, DoRothEA confidence A; PMID 16237704]
- Runx2 (Runt-related transcription factor 2) induces transcription of Klk1 [ExTRI, NTNU.Curated, TRRUST, DoRothEA confidence D; PMID 16237704]
- Sin3a (Paired amphipathic helix protein Sin3a) represses transcription of Klk1 [SIGNOR, TRRUST; PMID 16254079]
- Sp3 (Transcription factor Sp3) induces transcription of Klk1 [DoRothEA-A, ExTRI, HTRI, HTRIdb, RegNetwork, SIGNOR, TRED, TRRUST, DoRothEA confidence A; PMID 15708372]
- Srcap induces transcription of Klk1 [SIGNOR, TRRUST, DoRothEA confidence D; PMID 20432434]
- Trps1 induces transcription of Klk1 [ExTRI, TRRUST, DoRothEA confidence D; PMID 14680804]
- Wt1 induces transcription of Klk1 [ExTRI, TRRUST, DoRothEA confidence D; PMID 18631392]
- Yy1 (Transcriptional repressor protein YY1) induces transcription of Klk1 [ExTRI, NTNU.Curated; PMID 19668226]
- Transcription factors without a cited paper, each regulates transcription of Klk1: Foxa1 [PAZAR, TFe, DoRothEA confidence A]
- Binding partners, no direction known: Serpinb6 [BioGRID, HPRD, SPIKE; PMID 11745444, 10463585, 16189514]